A KEGG organism pathway
Organism: Actinokineospora sp. UTMC 2448 (Prokaryotes > Bacteria > Actinomycetota > Actinokineospora)
The steps and any description are KEGG's general ones. This genome's genes are matched to them by orthology.

[Reaction sequence 1]
1) Phosphatidate => CDP-diacylglycerol. CTP + Phosphatidate <=> Diphosphate + CDP-diacylglycerol (R01799, EC 2.7.7.41). Catalysed by phosphatidate cytidylyltransferase: cdsA (Actkin_04857).
2) CDP-diacylglycerol => Phosphatidylserine. CDP-diacylglycerol + L-Serine <=> CMP + Phosphatidylserine (R01800, EC 2.7.8.8). Catalysed by CDP-diacylglycerol---serine O-phosphatidyltransferase: Actkin_00458.
3) Phosphatidylserine => Phosphatidylethanolamine. Phosphatidylserine <=> Phosphatidylethanolamine + CO2 (R02055, EC 4.1.1.65). Catalysed by phosphatidylserine decarboxylase: Actkin_00459.

[Further reactions]
1,2-Diacyl-sn-glycerol => Phosphatidate. ATP + 1,2-Diacyl-sn-glycerol <=> ADP + Phosphatidate (R02240, EC 2.7.1.107). Catalysed by diacylglycerol kinase (ATP): dagK_1 (Actkin_02785).
sn-Glycero-3-phosphocholine => sn-Glycerol 3-phosphate + Choline. sn-Glycero-3-phosphocholine + H2O <=> Choline + sn-Glycerol 3-phosphate (R01030, EC 3.1.4.46). Catalysed by glycerophosphoryl diester phosphodiesterase: glpQ1_1 (Actkin_00098), ugpQ (Actkin_03101), glpQ (Actkin_06371).
sn-Glycerol 3-phosphate <=> Glycerone phosphate. sn-Glycerol 3-phosphate + NAD+ <=> Glycerone phosphate + NADH + H+ (R00842, EC 1.1.1.94). Catalysed by glycerol-3-phosphate dehydrogenase (NAD(P)+): gpsA (Actkin_04952).
1-Acyl-sn-glycerol 3-phosphate => Phosphatidate. Phosphatidate + CoA <=> 1-Acyl-sn-glycerol 3-phosphate + Acyl-CoA (R02241, EC 2.3.1.51). Catalysed by 1-acyl-sn-glycerol-3-phosphate acyltransferase: plsC_2 (Actkin_00803), plsC_3 (Actkin_01593), plsC_4 (Actkin_02094).
sn-Glycerol 3-phosphate <=> Glycerone phosphate. sn-Glycerol 3-phosphate + NADP+ <=> Glycerone phosphate + NADPH + H+ (R00844, EC 1.1.1.94). Catalysed by glycerol-3-phosphate dehydrogenase (NAD(P)+): gpsA.
sn-Glycerol 3-phosphate <=> Glycerone phosphate. sn-Glycerol 3-phosphate + FAD <=> Glycerone phosphate + FADH2 (R00848, EC 1.1.5.3). Catalysed by glycerol-3-phosphate dehydrogenase: glpD_1 (Actkin_00535), glpD_2 (Actkin_02909), glpD_3 (Actkin_05657).
sn-Glycero-3-phosphoethanolamine => Ethanolamine + sn-Glycerol 3-phosphate. sn-Glycero-3-phosphoethanolamine + H2O <=> Ethanolamine + sn-Glycerol 3-phosphate (R01470, EC 3.1.4.46). Catalysed by glycerophosphoryl diester phosphodiesterase: glpQ1_1, ugpQ, glpQ.
CDP-diacylglycerol => Phosphatidylglycerophosphate. CDP-diacylglycerol + sn-Glycerol 3-phosphate <=> CMP + Phosphatidylglycerophosphate (R01801, EC 2.7.8.5). Catalysed by CDP-diacylglycerol---glycerol-3-phosphate 3-phosphatidyltransferase: pgsA2 (Actkin_04736).
CDP-diacylglycerol + Phosphatidylglycerol => Cardiolipin. Phosphatidylglycerol + CDP-diacylglycerol <=> Cardiolipin + CMP (R02030, EC 2.7.8.41). Catalysed by cardiolipin synthase (CMP-forming): pgsA (Actkin_04049).

This pathway is Glycerophospholipid metabolism - Actinokineospora sp. UTMC 2448.
KEGG pathway actu00564
Class: Metabolism > Lipid metabolism

[Modules complete in this genome]
Phosphatidylethanolamine (PE) biosynthesis, PA => PS => PE (M00093)
